# Purine metabolism - Thermoanaerobacter pseudethanolicus
KEGG pathway tpd00230
Organism: Thermoanaerobacter pseudethanolicus (Prokaryotes > Bacteria > Clostridia > Thermoanaerobacter)
Derived from the reference map by orthology, which does not show that the pathway is active here.
Class: Metabolism > Nucleotide metabolism

[De novo purine biosynthesis, PRPP + glutamine => IMP (module M00048, complete in this genome)]
Step 1: 5-Phospho-alpha-D-ribose 1-diphosphate + L-Glutamine => 5-Phosphoribosylamine. 5-Phosphoribosylamine + Diphosphate + L-Glutamate <=> L-Glutamine + 5-Phospho-alpha-D-ribose 1-diphosphate + H2O (R01072, EC 2.4.2.14). Catalysed by amidophosphoribosyltransferase: Teth39_1712.
Step 2: 5-Phosphoribosylamine => 5'-Phosphoribosylglycinamide. ATP + 5-Phosphoribosylamine + Glycine <=> ADP + Orthophosphate + 5'-Phosphoribosylglycinamide (R04144, EC 6.3.4.13). Catalysed by phosphoribosylamine---glycine ligase: Teth39_1708.
Step 3: 5'-Phosphoribosylglycinamide => 5'-Phosphoribosyl-N-formylglycinamide. 10-Formyltetrahydrofolate + 5'-Phosphoribosylglycinamide <=> Tetrahydrofolate + 5'-Phosphoribosyl-N-formylglycinamide (R04325, EC 2.1.2.2). Catalysed by phosphoribosylglycinamide formyltransferase 1: Teth39_1710.
Step 4: 5'-Phosphoribosyl-N-formylglycinamide => 2-(Formamido)-N1-(5'-phosphoribosyl)acetamidine. ATP + 5'-Phosphoribosyl-N-formylglycinamide + L-Glutamine + H2O <=> ADP + Orthophosphate + 2-(Formamido)-N1-(5'-phosphoribosyl)acetamidine + L-Glutamate (R04463, EC 6.3.5.3). Catalysed by phosphoribosylformylglycinamidine synthase subunit PurS: Teth39_1715; phosphoribosylformylglycinamidine synthase subunit PurQ / glutaminase: Teth39_1714; phosphoribosylformylglycinamidine synthase subunit PurL: Teth39_1713.
Step 5: 2-(Formamido)-N1-(5'-phosphoribosyl)acetamidine => Aminoimidazole ribotide. ATP + 2-(Formamido)-N1-(5'-phosphoribosyl)acetamidine <=> ADP + Orthophosphate + Aminoimidazole ribotide (R04208, EC 6.3.3.1). Catalysed by phosphoribosylformylglycinamidine cyclo-ligase: Teth39_1711.
Step 6: Aminoimidazole ribotide => 5-Carboxyamino-1-(5-phospho-D-ribosyl)imidazole. ATP + Aminoimidazole ribotide + HCO3- <=> ADP + Orthophosphate + 5-Carboxyamino-1-(5-phospho-D-ribosyl)imidazole (R07404, EC 6.3.4.18). Catalysed by 5-(carboxyamino)imidazole ribonucleotide synthase: Teth39_1803.
Step 7: 5-Carboxyamino-1-(5-phospho-D-ribosyl)imidazole <=> 1-(5-Phospho-D-ribosyl)-5-amino-4-imidazolecarboxylate (R07405, EC 5.4.99.18). Catalysed by 5-(carboxyamino)imidazole ribonucleotide mutase: Teth39_1717, Teth39_1802.
Step 8: 1-(5-Phospho-D-ribosyl)-5-amino-4-imidazolecarboxylate <=> 1-(5'-Phosphoribosyl)-5-amino-4-(N-succinocarboxamide)-imidazole. ATP + 1-(5-Phospho-D-ribosyl)-5-amino-4-imidazolecarboxylate + L-Aspartate <=> ADP + Orthophosphate + 1-(5'-Phosphoribosyl)-5-amino-4-(N-succinocarboxamide)-imidazole (R04591, EC 6.3.2.6). Catalysed by phosphoribosylaminoimidazole-succinocarboxamide synthase: Teth39_1716.
Step 9: 1-(5'-Phosphoribosyl)-5-amino-4-(N-succinocarboxamide)-imidazole <=> 1-(5'-Phosphoribosyl)-5-amino-4-imidazolecarboxamide. 1-(5'-Phosphoribosyl)-5-amino-4-(N-succinocarboxamide)-imidazole <=> Fumarate + 1-(5'-Phosphoribosyl)-5-amino-4-imidazolecarboxamide (R04559, EC 4.3.2.2). Catalysed by adenylosuccinate lyase: Teth39_1183.
Step 10: 1-(5'-Phosphoribosyl)-5-amino-4-imidazolecarboxamide => 1-(5'-Phosphoribosyl)-5-formamido-4-imidazolecarboxamide. 10-Formyltetrahydrofolate + 1-(5'-Phosphoribosyl)-5-amino-4-imidazolecarboxamide <=> Tetrahydrofolate + 1-(5'-Phosphoribosyl)-5-formamido-4-imidazolecarboxamide (R04560, EC 2.1.2.3). Catalysed by phosphoribosylaminoimidazolecarboxamide formyltransferase / IMP cyclohydrolase: Teth39_1709.
Step 11: 1-(5'-Phosphoribosyl)-5-formamido-4-imidazolecarboxamide <=> IMP. IMP + H2O <=> 1-(5'-Phosphoribosyl)-5-formamido-4-imidazolecarboxamide (R01127, EC 3.5.4.10). Catalysed by phosphoribosylaminoimidazolecarboxamide formyltransferase / IMP cyclohydrolase: Teth39_1709.

[Guanine ribonucleotide biosynthesis, IMP => GDP,GTP (module M00050, complete in this genome)]
Step 1: IMP => Xanthosine 5'-phosphate. IMP + NAD+ + H2O <=> Xanthosine 5'-phosphate + NADH + H+ (R01130, EC 1.1.1.205). Catalysed by IMP dehydrogenase: Teth39_1720.
Step 2: Xanthosine 5'-phosphate => GMP. ATP + Xanthosine 5'-phosphate + Ammonia <=> AMP + Diphosphate + GMP (R01230, EC 6.3.5.2). Catalysed by GMP synthase (glutamine-hydrolysing): Teth39_1719. Alternatively: ATP + Xanthosine 5'-phosphate + L-Glutamine + H2O <=> AMP + Diphosphate + GMP + L-Glutamate (R01231, EC 6.3.5.2). Catalysed by GMP synthase (glutamine-hydrolysing): Teth39_1719.
Step 3: GMP <=> GDP. ATP + GMP <=> ADP + GDP (R00332, EC 2.7.4.8). Catalysed by guanylate kinase: Teth39_1324.
Step 4: GDP <=> GTP. ATP + GDP <=> ADP + GTP (R00330, EC 2.7.4.6). Catalysed by nucleoside-diphosphate kinase: Teth39_1547.

[Adenine ribonucleotide biosynthesis, IMP => ADP,ATP (module M00049, complete in this genome)]
Step 1: IMP => N6-(1,2-Dicarboxyethyl)-AMP. GTP + IMP + L-Aspartate <=> GDP + Orthophosphate + N6-(1,2-Dicarboxyethyl)-AMP (R01135, EC 6.3.4.4). Catalysed by adenylosuccinate synthase: Teth39_2248.
Step 2: N6-(1,2-Dicarboxyethyl)-AMP => AMP. N6-(1,2-Dicarboxyethyl)-AMP <=> Fumarate + AMP (R01083, EC 4.3.2.2). Catalysed by adenylosuccinate lyase: Teth39_1183.
Step 3: AMP <=> ADP. ATP + AMP <=> 2 ADP (R00127, EC 2.7.4.3). Catalysed by adenylate kinase: Teth39_0394.
Step 4: ADP <=> ATP. ATP + NDP <=> ADP + Nucleoside triphosphate (R00331, EC 2.7.4.6). Catalysed by nucleoside-diphosphate kinase: Teth39_1547.

[Deoxyribonucleotide biosynthesis, ADP/GDP/CDP/UDP => dATP/dGTP/dCTP/dUTP (module M00053, partly present)]
Step 1: ADP => dADP. dADP + Thioredoxin disulfide + H2O <=> Thioredoxin + ADP (R02017, EC 1.17.4.1). Catalysed by ribonucleoside-diphosphate reductase alpha chain: Teth39_0329.
Step 2: dADP <=> dATP. ATP + dADP <=> ADP + dATP (R01137, EC 2.7.4.6). Catalysed by nucleoside-diphosphate kinase: Teth39_1547.
Step 3: New starting compound: GDP => dGDP. dGDP + Thioredoxin disulfide + H2O <=> GDP + Thioredoxin (R02019, EC 1.17.4.1). Catalysed by ribonucleoside-diphosphate reductase alpha chain: Teth39_0329.
Step 4: dGDP <=> dGTP. ATP + dGDP <=> ADP + dGTP (R01857, EC 2.7.4.6). Catalysed by nucleoside-diphosphate kinase: Teth39_1547.
Step 5: New starting compound: CDP => dCDP. dCDP + Thioredoxin disulfide + H2O <=> Thioredoxin + CDP (R02024, EC 1.17.4.1). Catalysed by ribonucleoside-diphosphate reductase alpha chain: Teth39_0329.
Step 6: dCDP => dCTP. ATP + dCDP <=> ADP + dCTP (R02326, EC 2.7.4.6). Catalysed by nucleoside-diphosphate kinase: Teth39_1547.
Step 7: New starting compound: UDP => dUDP. dUDP + Thioredoxin disulfide + H2O <=> Thioredoxin + UDP (R02018, EC 1.17.4.1). Catalysed by ribonucleoside-diphosphate reductase alpha chain: Teth39_0329.
Step 8: dUDP => dUTP. ATP + dUDP <=> ADP + dUTP (R02331, EC 2.7.4.6). Catalysed by nucleoside-diphosphate kinase: Teth39_1547.

[Adenine ribonucleotide degradation, AMP => Urate (module M00958, partly present)]
Step 1: AMP => IMP. Reaction R00181. No gene is listed for this step.
Step 2: IMP => Inosine. IMP + H2O <=> Inosine + Orthophosphate (R01126, EC 3.1.3.5). Catalysed by 5'/3'-nucleotidase: Teth39_1148; 2',3'-cyclic-nucleotide 2'-phosphodiesterase / 3'-nucleotidase / 5'-nucleotidase: Teth39_1938.
Step 3: From the substrate of step 1: AMP => Adenosine. AMP + H2O <=> Adenosine + Orthophosphate (R00183, EC 3.1.3.5). Catalysed by 5'/3'-nucleotidase: Teth39_1148; 2',3'-cyclic-nucleotide 2'-phosphodiesterase / 3'-nucleotidase / 5'-nucleotidase: Teth39_1938.
Step 4: Adenosine => Inosine. Adenosine + H2O <=> Inosine + Ammonia (R01560, EC 3.5.4.4). Catalysed by purine-nucleoside/S-methyl-5'-thioadenosine phosphorylase / adenosine deaminase: Teth39_2085.
Step 5: Inosine <=> Hypoxanthine. Inosine + Orthophosphate <=> Hypoxanthine + alpha-D-Ribose 1-phosphate (R01863, EC 2.4.2.1). Catalysed by purine-nucleoside phosphorylase: Teth39_0743; purine-nucleoside/S-methyl-5'-thioadenosine phosphorylase / adenosine deaminase: Teth39_2085.
Step 6: Hypoxanthine => Xanthine. Reaction R01768 or R01769. No gene is listed for this step.
Step 7: Xanthine => Urate. Reaction R02103 or R02107. No gene is listed for this step.

[Guanine ribonucleotide degradation, GMP => Urate (module M00959, partly present)]
Step 1: GMP => Guanosine. GMP + H2O <=> Guanosine + Orthophosphate (R01227, EC 3.1.3.5). Catalysed by 5'/3'-nucleotidase: Teth39_1148; 2',3'-cyclic-nucleotide 2'-phosphodiesterase / 3'-nucleotidase / 5'-nucleotidase: Teth39_1938.
Step 2: Guanosine <=> Guanine. Guanosine + Orthophosphate <=> Guanine + alpha-D-Ribose 1-phosphate (R02147, EC 2.4.2.1). Catalysed by purine-nucleoside phosphorylase: Teth39_0743; purine-nucleoside/S-methyl-5'-thioadenosine phosphorylase / adenosine deaminase: Teth39_2085.
Step 3: Guanine => Xanthine. Reaction R01676. No gene is listed for this step.
Step 4: Xanthine => Urate. Reaction R02103 or R02107. No gene is listed for this step.

[Further reactions]
  D-Ribose 5-phosphate => 5-Phospho-alpha-D-ribose 1-diphosphate. ATP + D-Ribose 5-phosphate <=> AMP + 5-Phospho-alpha-D-ribose 1-diphosphate (R01049, EC 2.7.6.1). Catalysed by ribose-phosphate pyrophosphokinase: Teth39_0162.
  1-(5'-Phosphoribosyl)-5-amino-4-imidazolecarboxamide <=> 5-Amino-4-imidazolecarboxyamide. 1-(5'-Phosphoribosyl)-5-amino-4-imidazolecarboxamide + Diphosphate <=> 5-Amino-4-imidazolecarboxyamide + 5-Phospho-alpha-D-ribose 1-diphosphate (R04378, EC 2.4.2.7). Catalysed by adenine phosphoribosyltransferase: Teth39_1027.
  Hypoxanthine => IMP. IMP + Diphosphate <=> Hypoxanthine + 5-Phospho-alpha-D-ribose 1-diphosphate (R01132, EC 2.4.2.8). Catalysed by hypoxanthine phosphoribosyltransferase: Teth39_0300.
  Adenine <=> Deoxyadenosine. Deoxyadenosine + Orthophosphate <=> Adenine + 2-Deoxy-D-ribose 1-phosphate (R02557, EC 2.4.2.1). Catalysed by purine-nucleoside phosphorylase: Teth39_0743.
  dAMP <=> dADP. ATP + dAMP <=> ADP + dADP (R01547, EC 2.7.4.3). Catalysed by adenylate kinase: Teth39_0394.
  dAMP <=> Deoxyadenosine. dAMP + H2O <=> Deoxyadenosine + Orthophosphate (R02088, EC 3.1.3.5). Catalysed by 5'/3'-nucleotidase: Teth39_1148; 2',3'-cyclic-nucleotide 2'-phosphodiesterase / 3'-nucleotidase / 5'-nucleotidase: Teth39_1938.
  Deoxyinosine <=> Hypoxanthine. Deoxyinosine + Orthophosphate <=> Hypoxanthine + 2-Deoxy-D-ribose 1-phosphate (R02748, EC 2.4.2.1). Catalysed by purine-nucleoside phosphorylase: Teth39_0743.
  AMP <=> Adenine. AMP + Diphosphate <=> Adenine + 5-Phospho-alpha-D-ribose 1-diphosphate (R00190, EC 2.4.2.7). Catalysed by adenine phosphoribosyltransferase: Teth39_1027.
  Adenosine <=> Adenine. Adenosine + Orthophosphate <=> Adenine + alpha-D-Ribose 1-phosphate (R01561, EC 2.4.2.1). Catalysed by purine-nucleoside phosphorylase: Teth39_0743; purine-nucleoside/S-methyl-5'-thioadenosine phosphorylase / adenosine deaminase: Teth39_2085.
  Xanthine => Xanthosine 5'-phosphate. Xanthosine 5'-phosphate + Diphosphate <=> Xanthine + 5-Phospho-alpha-D-ribose 1-diphosphate (R02142, EC 2.4.2.8). Catalysed by hypoxanthine phosphoribosyltransferase: Teth39_0300.
  Xanthosine 5'-phosphate => Xanthosine. Xanthosine 5'-phosphate + H2O <=> Xanthosine + Orthophosphate (R02719, EC 3.1.3.5). Catalysed by 5'/3'-nucleotidase: Teth39_1148; 2',3'-cyclic-nucleotide 2'-phosphodiesterase / 3'-nucleotidase / 5'-nucleotidase: Teth39_1938.
  Xanthosine <=> Xanthine. Xanthosine + Orthophosphate <=> Xanthine + alpha-D-Ribose 1-phosphate (R02297, EC 2.4.2.1). Catalysed by purine-nucleoside phosphorylase: Teth39_0743.
  Carbamoyl phosphate => HCO3- + Ammonia. ATP + Ammonia + HCO3- <=> ADP + Carbamoyl phosphate + H2O (R00150, EC 2.7.2.2). Catalysed by carbamate kinase: Teth39_1747.
  ATP => dATP. ATP + Formate <=> dATP + CO2 + H2O (R11634, EC 1.1.98.6). Catalysed by ribonucleoside-triphosphate reductase (formate): Teth39_0653.
  Guanine => GMP. GMP + Diphosphate <=> Guanine + 5-Phospho-alpha-D-ribose 1-diphosphate (R01229, EC 2.4.2.8). Catalysed by hypoxanthine phosphoribosyltransferase: Teth39_0300.
  dGTP => dGMP. dGTP + H2O <=> dGMP + Diphosphate (R01855, EC 3.6.1.-). Catalysed by XTP/dITP diphosphohydrolase: Teth39_1682.
  dGMP <=> Deoxyguanosine. dGMP + H2O <=> Deoxyguanosine + Orthophosphate (R01968, EC 3.1.3.5). Catalysed by 5'/3'-nucleotidase: Teth39_1148; 2',3'-cyclic-nucleotide 2'-phosphodiesterase / 3'-nucleotidase / 5'-nucleotidase: Teth39_1938.
  dGMP <=> dGDP. ATP + dGMP <=> ADP + dGDP (R02090, EC 2.7.4.8). Catalysed by guanylate kinase: Teth39_1324.
  N6-Succino-2-amino-2'-deoxyadenylate => dZMP. N6-Succino-2-amino-2'-deoxyadenylate <=> dZMP + Fumarate (R12851, EC 4.3.2.2). Catalysed by adenylosuccinate lyase: Teth39_1183.
  dZMP => dZDP. dZMP + ATP <=> dZDP + ADP (R12852, EC 2.7.4.8). Catalysed by guanylate kinase: Teth39_1324.
  dZDP => dZTP. dZDP + ATP <=> dZTP + ADP (R12853, EC 2.7.4.6). Catalysed by nucleoside-diphosphate kinase: Teth39_1547.
  Deoxyguanosine <=> Guanine. Deoxyguanosine + Orthophosphate <=> Guanine + 2-Deoxy-D-ribose 1-phosphate (R01969, EC 2.4.2.1). Catalysed by purine-nucleoside phosphorylase: Teth39_0743.
  dGTP => Deoxyguanosine. dGTP + H2O <=> Deoxyguanosine + Triphosphate (R01856, EC 3.1.5.1). Catalysed by dGTPase: Teth39_0737.
  GTP => Guanosine 3'-diphosphate 5'-triphosphate. ATP + GTP <=> AMP + Guanosine 3'-diphosphate 5'-triphosphate (R00429, EC 2.7.6.5). Catalysed by GTP diphosphokinase / guanosine-3',5'-bis(diphosphate) 3'-diphosphatase: Teth39_1028.
  Guanosine 3'-diphosphate 5'-triphosphate <=> Guanosine 3',5'-bis(diphosphate). Guanosine 3'-diphosphate 5'-triphosphate + H2O <=> Guanosine 3',5'-bis(diphosphate) + Orthophosphate (R03409, EC 3.6.1.11, 3.6.1.40). Catalysed by exopolyphosphatase / guanosine-5'-triphosphate,3'-diphosphate pyrophosphatase: Teth39_0259.
  Guanosine 3',5'-bis(diphosphate) <=> GDP. Guanosine 3',5'-bis(diphosphate) + H2O <=> GDP + Diphosphate (R00336, EC 3.1.7.2). Catalysed by GTP diphosphokinase / guanosine-3',5'-bis(diphosphate) 3'-diphosphatase: Teth39_1028.
  GTP => dGTP. GTP + Formate <=> dGTP + CO2 + H2O (R11633, EC 1.1.98.6). Catalysed by ribonucleoside-triphosphate reductase (formate): Teth39_0653.
  IDP <=> ITP. ATP + IDP <=> ADP + ITP (R00722, EC 2.7.4.6). Catalysed by nucleoside-diphosphate kinase: Teth39_1547.
  ITP => IMP. ITP + H2O <=> IMP + Diphosphate (R00720, EC 3.6.1.66). Catalysed by XTP/dITP diphosphohydrolase: Teth39_1682.
  ADP-ribose => D-Ribose 5-phosphate. ADP-ribose + H2O <=> AMP + D-Ribose 5-phosphate (R01054, EC 3.6.1.13, 3.6.1.-). Catalysed by ADP-ribose diphosphatase: Teth39_1115.
  alpha-D-Ribose 1-phosphate <=> D-Ribose 5-phosphate (R01057, EC 5.4.2.2, 5.4.2.7). Catalysed by phosphopentomutase: Teth39_1827; phosphomannomutase / phosphoglucomutase: Teth39_1557.
  XTP => Xanthosine 5'-phosphate. XTP + H2O <=> Xanthosine 5'-phosphate + Diphosphate (R02720, EC 3.6.1.66). Catalysed by XTP/dITP diphosphohydrolase: Teth39_1682.
  dIDP <=> dITP. ATP + dIDP <=> ADP + dITP (R03530, EC 2.7.4.6). Catalysed by nucleoside-diphosphate kinase: Teth39_1547.
  dITP => 2'-Deoxyinosine 5'-phosphate. dITP + H2O <=> 2'-Deoxyinosine 5'-phosphate + Diphosphate (R03531, EC 3.6.1.66). Catalysed by XTP/dITP diphosphohydrolase: Teth39_1682.
  2',3'-Cyclic AMP => 3'-AMP. 2',3'-Cyclic AMP + H2O <=> 3'-AMP (R03537, EC 3.1.4.16). Catalysed by 2',3'-cyclic-nucleotide 2'-phosphodiesterase / 3'-nucleotidase / 5'-nucleotidase: Teth39_1938; 2',3'-cyclic-nucleotide 2'-phosphodiesterase: Teth39_1187.
  3'-AMP => Adenosine. 3'-AMP + H2O <=> Adenosine + Orthophosphate (R01562, EC 3.1.3.6). Catalysed by 5'/3'-nucleotidase: Teth39_1148; 2',3'-cyclic-nucleotide 2'-phosphodiesterase / 3'-nucleotidase / 5'-nucleotidase: Teth39_1938.
  2',3'-Cyclic GMP => Guanosine 3'-phosphate. 2',3'-Cyclic GMP + H2O <=> Guanosine 3'-phosphate (R05135, EC 3.1.4.16). Catalysed by 2',3'-cyclic-nucleotide 2'-phosphodiesterase / 3'-nucleotidase / 5'-nucleotidase: Teth39_1938; 2',3'-cyclic-nucleotide 2'-phosphodiesterase: Teth39_1187.
  Guanosine 3'-phosphate => Guanosine. Guanosine 3'-phosphate + H2O <=> Guanosine + Orthophosphate (R02148, EC 3.1.3.6). Catalysed by 5'/3'-nucleotidase: Teth39_1148; 2',3'-cyclic-nucleotide 2'-phosphodiesterase / 3'-nucleotidase / 5'-nucleotidase: Teth39_1938.

[Modules complete in this genome]
  De novo purine biosynthesis, PRPP + glutamine => IMP (M00048)
  Adenine ribonucleotide biosynthesis, IMP => ADP,ATP (M00049)
  Guanine ribonucleotide biosynthesis, IMP => GDP,GTP (M00050)
  PRPP biosynthesis, ribose-5P => PRPP (M00005)
